Organism: Marchantia polymorpha
Source: MapMan bin assignment (MapMan store resource 538)

Genes assigned to this bin (1):
- mapoly0037s0062

MapMan bin: Cell wall organisation > pectin > xylogalacturonan > biosynthesis > xylogalacturonan xylosyltransferase
Identifier: 21.3.4.1.1
Parent bin: Cell wall organisation > pectin > xylogalacturonan > biosynthesis
